EMBL GEMs Treponema primitia ZAS 2: Membrane Lipid Metabolism
Organism: Treponema primitia ZAS 2
32 reactions and 14 genes.
The model file names no subsystems; reactions are grouped by the subsystem or pathway that their identifiers have in BiGG, VMH, KEGG or MetaCyc, so a group may be only a fragment of its pathway.

reaction | equation | compartment | EC | gene rule | PMID
Acetyl-CoA C-acyltransferase (dodecanoyl-CoA) (r) | Acetyl-CoA + Dodecanoyl-CoA (n-C12:0CoA) <-> 3-Oxotetradecanoyl-CoA + CoA | cytosol | 2.3.1.9 | - | -
Acetyl-CoA carboxylase | Acetyl-CoA + ATP + Bicarbonate -> ADP + H+ + Malonyl-CoA + Phosphate | cytosol | 6.4.1.2 | (WP_015708807.1 and WP_015708808.1 and WP_015708810.1 and WP_081468712.1) or (WP_015708807.1 and WP_015708808.1 and WP_015709071.1 and WP_015709072.1) or (WP_015707214.1 and WP_015708807.1 and WP_015708808.1 and WP_015708810.1 and WP_015709071.1) | -
Malonyl-CoA-ACP transacylase | Acyl carrier protein + Malonyl-CoA <-> CoA + Malonyl-[acyl-carrier protein] | cytosol | 2.3.1.86 | WP_015708802.1 or (WP_015707537.1 and WP_015708802.1) | -
Beta-ketoacyl-ACP synthase | Acetyl-ACP + H+ + Malonyl-[acyl-carrier protein] -> Acyl carrier protein + Acetoacetyl-ACP + CO2 | cytosol | 2.3.1.86 | WP_015708804.1 or WP_041611201.1 | -
Acetyl-CoA ACP transacylase | Acyl carrier protein + Acetyl-CoA <-> Acetyl-ACP + CoA | cytosol | 2.3.1.86 | WP_015708804.1 or WP_041611201.1 or (WP_015707537.1 and WP_041611201.1) | -
Beta-ketoacyl-ACP synthase (2) | Acetyl-CoA + H+ + Malonyl-[acyl-carrier protein] -> Acetoacetyl-ACP + CO2 + CoA | cytosol | 2.3.1.180 | WP_015708804.1 or WP_041611201.1 | -
3-hydroxy-myristoyl-ACP synthesis | Dodecanoyl-ACP (n-C12:0ACP) + 2 H+ + Malonyl-[acyl-carrier protein] + NADPH -> (R)-3-Hydroxytetradecanoyl-[acyl-carrier protein] + Acyl carrier protein + CO2 + NADP+ | cytosol | - | WP_015708803.1 and WP_015708804.1 | -
Malonyl-ACP decarboxylase | H+ + Malonyl-[acyl-carrier protein] -> Acetyl-ACP + CO2 | cytosol | 4.1.1.87 | WP_015708804.1 or WP_041611201.1 | -
Acyl-CoA dehydrogenase (butanoyl-CoA) | Butanoyl-CoA + FAD <-> Crotonoyl-CoA + FADH2 | cytosol | 1.3.99.3 | WP_015708811.1 | -
Acyl-CoA dehydrogenase (hexanoyl-CoA) | FAD + Hexanoyl-CoA (n-C6:0CoA) <-> FADH2 + Trans-Hex-2-enoyl-CoA | cytosol | 1.3.99.3 | WP_015708811.1 | -
Acyl-CoA dehydrogenase (decanoyl-CoA) | Decanoyl-CoA (n-C10:0CoA) + FAD <-> Trans-Dec-2-enoyl-CoA + FADH2 | cytosol | 1.3.99.3 | WP_015708811.1 | -
Acyl-CoA dehydrogenase (dodecanoyl-CoA) | Dodecanoyl-CoA (n-C12:0CoA) + FAD -> Trans-Dodec-2-enoyl-CoA + FADH2 | cytosol | 1.3.99.3 | WP_015708811.1 | -
3-hydroxyacyl-CoA dehydratase (3-hydroxydodecanoyl-CoA) | (S)-3-Hydroxydodecanoyl-CoA <-> Trans-Dodec-2-enoyl-CoA + H2O | cytosol | 4.2.1.74 | - | -
Acyl-CoA dehydrogenase (tetradecanoyl-CoA) | FAD + Tetradecanoyl-CoA (n-C14:0CoA) <-> FADH2 + Trans-Tetradec-2-enoyl-CoA | cytosol | 1.3.99.3 | WP_015708811.1 | -
3-cis-2-trans-enoyl-CoA isomerase | Tetradecenoyl-CoA (n-C14:1CoA) <-> Trans-Tetradec-2-enoyl-CoA | cytosol | 5.3.3.8 | WP_015707277.1 | -
3-hydroxyacyl-CoA dehydratase (3-hydroxytetradecanoyl-CoA) | (S)-3-Hydroxytetradecanoyl-CoA <-> H2O + Trans-Tetradec-2-enoyl-CoA | cytosol | 4.2.1.74 | - | -
Acyl-CoA dehydrogenase (hexadecanoyl-CoA) | FAD + Palmitoyl-CoA (n-C16:0CoA) <-> FADH2 + Trans-Hexadec-2-enoyl-CoA | cytosol | 1.3.99.3 | WP_015708811.1 | -
3-cis-2-trans-enoyl-CoA isomerase | Hexadecenoyl-CoA (n-C16:1CoA) <-> Trans-Hexadec-2-enoyl-CoA | cytosol | 5.3.3.8 | WP_015707277.1 | -
Acyl-CoA dehydrogenase (octadecanoyl-CoA) | FAD + Stearoyl-CoA (n-C18:0CoA) <-> FADH2 + Trans-Octadec-2-enoyl-CoA | cytosol | - | WP_015708811.1 | -
3-cis-2-trans-enoyl-CoA isomerase | Octadecenoyl-CoA (n-C18:1CoA) <-> Trans-Octadec-2-enoyl-CoA | cytosol | 5.3.3.8 | WP_015707277.1 | -
3-hydroxyacyl-CoA dehydrogenase (3-oxododecanoyl-CoA) | (S)-3-Hydroxydodecanoyl-CoA + NAD+ -> 3-Oxododecanoyl-CoA + H+ + NADH | cytosol | 1.1.1.35 | WP_015707277.1 | -
3-hydroxyacyl-CoA dehydrogenase (3-oxotetradecanoyl-CoA) | (S)-3-Hydroxytetradecanoyl-CoA + NAD+ -> 3-Oxotetradecanoyl-CoA + H+ + NADH | cytosol | 1.1.1.35 | WP_015707277.1 | -
3-hydroxyacyl-CoA dehydrogenase (acetoacetyl-CoA) | Acetoacetyl-CoA + H+ + NADH <-> (S)-3-Hydroxybutanoyl-CoA + NAD+ | cytosol | 1.1.1.35 | - | -
3-hydroxyacyl-CoA dehydrogenase (acetoacetyl-CoA) | (S)-3-Hydroxybutanoyl-CoA + NAD+ -> Acetoacetyl-CoA + H+ + NADH | cytosol | 1.1.1.35 | WP_015707277.1 | -
3-hydroxyacyl-CoA dehydrogenase (3-oxohexanoyl-CoA) | 3-Oxohexanoyl-CoA + H+ + NADH <-> (S)-3-Hydroxyhexanoyl-CoA + NAD+ | cytosol | 1.1.1.35 | - | -
3-hydroxyacyl-CoA dehydrogenase (3-oxohexanoyl-CoA) | (S)-3-Hydroxyhexanoyl-CoA + NAD+ -> 3-Oxohexanoyl-CoA + H+ + NADH | cytosol | 1.1.1.35 | WP_015707277.1 | -
3-hydroxyacyl-CoA dehydrogenase (3-oxodecanoyl-CoA) | 3-Oxodecanoyl-CoA + H+ + NADH <-> (S)-3-Hydroxydecanoyl-CoA + NAD+ | cytosol | 1.1.1.35 | - | -
3-hydroxyacyl-CoA dehydrogenase (3-oxodecanoyl-CoA) | (S)-3-Hydroxydecanoyl-CoA + NAD+ -> 3-Oxodecanoyl-CoA + H+ + NADH | cytosol | 1.1.1.35 | WP_015707277.1 | -
3-hydroxyacyl-CoA dehydrogenase (3-oxohexadecanoyl-CoA) | 3-Oxohexadecanoyl-CoA + H+ + NADH <-> (S)-3-Hydroxyhexadecanoyl-CoA + NAD+ | cytosol | 1.1.1.35 | - | -
3-hydroxyacyl-CoA dehydrogenase (3-oxohexadecanoyl-CoA) | (S)-3-Hydroxyhexadecanoyl-CoA + NAD+ -> 3-Oxohexadecanoyl-CoA + H+ + NADH | cytosol | 1.1.1.35 | WP_015707277.1 | -
3-hydroxyacyl-CoA dehydrogenase (3-oxooctadecanoyl-CoA), peroxisomal | 3-Oxooctadecanoyl-CoA + H+ + NADH <-> (S)-3-Hydroxyoctadecanoyl-CoA + NAD+ | cytosol | 1.1.1.35 | - | -
3-hydroxyacyl-CoA dehydrogenase (3-oxooctadecanoyl-CoA) | (S)-3-Hydroxyoctadecanoyl-CoA + NAD+ -> 3-Oxooctadecanoyl-CoA + H+ + NADH | cytosol | 1.1.1.35 | WP_015707277.1 | -